Nitrogen metabolism in Brachybacterium epidermidis
Subsystem of 2781983.3 (emmamglass/ProbioticsAndWomensHealth), a genome-scale metabolic model of Brachybacterium epidermidis. It holds 6 reactions and 13 genes.
The model file names no subsystems; reactions are grouped by the subsystem or pathway that their identifiers have in BiGG, VMH, KEGG or MetaCyc, so a group may be only a fragment of its pathway.
Gene identifiers with a prefix, such as tmr:Tmar_2049, appear to be sequence matches in KEGG and can belong to other species.

1. ATP:carbamate phosphotransferase, EC 2.7.2.2
   Carbamate + ATP <-> ADP + Carbamoylphosphate  (cytosol)
   Genes: tmr:Tmar_2049 or fsy:FsymDg_3316 or brr:C1N80_11550 or dto:TOL2_C36220 or brz:CFK38_01300 or haxi:HAALTHF_04080n or brx:BH708_01850

2. ethylnitronate:oxygen 2-oxidoreductase (nitrite-forming), EC 1.13.12.16
   Ethylnitronate + O2 + H+ + FMNH2 <-> H2O + FMN + Acetaldehyde + Nitrite  (cytosol)
   Genes: abut:Ami103574_14870 or cdb:CDBH8_1365

3. ammonium-hydroxide:NADP+ oxidoreductase, EC 1.7.1.4
   Nitrite + 3 NADH + 4 H+ -> NH4OH + H2O + 3 NAD  (cytosol)
   Genes: bsau:DWV08_06845 or brr:C1N80_09490

4. Nitrite Reductase (No-Forming), EC 1.7.2.1
   H+ + Nitrite + Cytochrome c2+ <-> NO + H2O + Cytochrome c3+  (cytosol)
   Genes: bfa:Bfae_09060

5. Nitric-Oxide:Oxidized Azurin Oxidoreductase, EC 1.7.2.1
   Oxidized azurin + H2O + NO <-> Reduced azurin + H+ + Nitrite  (cytosol)
   Genes: bfa:Bfae_09060

6. reduced ferredoxin:dinitrogen oxidoreductase (ATP-hydrolysing), EC 1.18.6.1
   N2 + 16 H2O + 16 ATP + 8 Reducedferredoxin <-> 16 ADP + 16 Phosphate + 2 NH3 + 6 H+ + 8 Oxidizedferredoxin + H2  (cytosol)
   Genes: mana:MAMMFC1_00269

Genes: bsau:DWV08_06845, brr:C1N80_09490, tmr:Tmar_2049, fsy:FsymDg_3316, brr:C1N80_11550, dto:TOL2_C36220, brz:CFK38_01300, haxi:HAALTHF_04080n, brx:BH708_01850, abut:Ami103574_14870, cdb:CDBH8_1365, bfa:Bfae_09060, mana:MAMMFC1_00269